nitrate reduction II (assimilatory)

Organism: Solanum tuberosum
Source: PotatoCyc table of 20230103 (computationally predicted pathway/genome database)

Identifier: PWY-381
Synonyms: nitrate assimilation
Pathway class: Nitrate Reduction
Evidence in the reference record: computational

Summary (from the reference record of this pathway):
In plants, nitrate is an important source of nitrogen. Nitrate assimilation begins with the uptake of nitrate from the soil by the root. Root epidermal and cortical cells are the first to actively transport nitrate into their cytosols. Nitrate then crosses the endodermis of the root and is released into the xylem. After long distance transport up the xylem, nitrate is again actively transported into the cells of the leaf. Once in the cell, nitrate can be stored in the vacuole (due to toxicity) or reduced to nitrite by the enzyme nitrate reductase (NR). Nitrite is transported into the chloroplast, where it is reduced to ammonia by nitrite reductase (NiR). The final step of the pathway is the incorporation of ammonia into glutamine by glutamine synthetase.

Reaction steps:
1. H+ + nitrate + NADH => nitrite + H2O + NAD+ (EC 1.7.1.1; NITRATE-REDUCTASE-NADH-RXN)
   enzyme: nitrate reductase, encoded by Soltu.DM.11G010380
2. nitrite + 6 reduced ferredoxin [iron-sulfur] cluster + 8 H+ => ammonium + 2 H2O + 6 oxidized ferredoxin [iron-sulfur] cluster (EC 1.7.7.1; FERREDOXIN--NITRITE-REDUCTASE-RXN)
   enzyme: ferredoxin--nitrite reductase, encoded by Soltu.DM.01G048190, Soltu.DM.08G028940, Soltu.DM.10G015410
3. ammonium + L-glutamate + ATP => H+ + L-glutamine + ADP + phosphate (EC 6.3.1.2; GLUTAMINESYN-RXN)
   enzyme: glutamine synthetase, encoded by Soltu.DM.01G016270, Soltu.DM.01G016430, Soltu.DM.01G023770, Soltu.DM.04G008860, Soltu.DM.05G020950, Soltu.DM.06G006120, Soltu.DM.09G021790, Soltu.DM.09G021950, Soltu.DM.10G024540, Soltu.DM.10G024550, Soltu.DM.10G024850, Soltu.DM.11G001770, Soltu.DM.12G011630

Genes (17): Soltu.DM.11G010380, Soltu.DM.01G048190, Soltu.DM.08G028940, Soltu.DM.10G015410, Soltu.DM.01G016270, Soltu.DM.01G016430, Soltu.DM.01G023770, Soltu.DM.04G008860, Soltu.DM.05G020950, Soltu.DM.06G006120, Soltu.DM.09G021790, Soltu.DM.09G021950, Soltu.DM.10G024540, Soltu.DM.10G024550, Soltu.DM.10G024850, Soltu.DM.11G001770, Soltu.DM.12G011630
